Lipoprotein biosynthesis (signal peptide cleavage) in Corynebacterium suranareeae

Class: Protein modification. Proteins placed by automatic annotation (unreviewed entries).

Other members. Genes: lspA (N24_2211, A0A160PTA9)
